Pathway: Lysine degradation - Streptomyces griseoviridis
KEGG pathway sgd00310
Organism: Streptomyces griseoviridis (Prokaryotes > Bacteria > Actinomycetota > Streptomyces)
Derived from the reference map by orthology, which does not show that the pathway is active here.
Class: Metabolism > Amino acid metabolism

## Lysine degradation, bacteria, L-lysine => glutarate => succinate/acetyl-CoA (module M00957, partly present)
1. L-Lysine => 5-Aminopentanamide. L-Lysine + Oxygen <=> 5-Aminopentanamide + CO2 + H2O (R00449, EC 1.13.12.2). Catalysed by lysine 2-monooxygenase: ELQ87_32500.
2. 5-Aminopentanamide => 5-Aminopentanoate. 5-Aminopentanamide + H2O <=> 5-Aminopentanoate + Ammonia (R02273, EC 3.5.1.30). Catalysed by 5-aminopentanamidase: ELQ87_00535, ELQ87_32495.
3. 5-Aminopentanoate <=> 5-Oxopentanoate. 5-Aminopentanoate + 2-Oxoglutarate <=> 5-Oxopentanoate + L-Glutamate (R02274, EC 2.6.1.48). Catalysed by 4-aminobutyrate aminotransferase / (S)-3-amino-2-methylpropionate transaminase / 5-aminovalerate transaminase: gabT (ELQ87_11290).
4. 5-Oxopentanoate <=> Glutarate. 5-Oxopentanoate + NAD+ + H2O <=> Glutarate + NADH + H+ (R02401, EC 1.2.1.20). Catalysed by succinate-semialdehyde dehydrogenase / glutarate-semialdehyde dehydrogenase: ELQ87_15560, ELQ87_33755, ELQ87_37875.
5. Glutarate + 2-Oxoglutarate => (S)-2-Hydroxyglutarate + Succinate. Reaction R12216. No gene is listed for this step.
6. (S)-2-Hydroxyglutarate => 2-Oxoglutarate. (S)-2-Hydroxyglutarate + Quinone <=> 2-Oxoglutarate + Hydroquinone (R12217, EC 1.1.5.13). Catalysed by (S)-2-hydroxyglutarate dehydrogenase: ELQ87_20345.
7. From the product of step 4: Glutarate => Glutaryl-CoA. Reaction R13035. No gene is listed for this step.
8. Glutaryl-CoA => Crotonoyl-CoA. Glutaryl-CoA + Electron-transferring flavoprotein <=> Crotonoyl-CoA + Reduced electron-transferring flavoprotein + CO2 (R02488, EC 1.3.8.6). Catalysed by glutaryl-CoA dehydrogenase: ELQ87_30865.
9. Crotonoyl-CoA => (S)-3-Hydroxybutanoyl-CoA. (S)-3-Hydroxybutanoyl-CoA <=> Crotonoyl-CoA + H2O (R03026, EC 4.2.1.17). Catalysed by enoyl-CoA hydratase: ELQ87_02250, ELQ87_12380; 3-hydroxyacyl-CoA dehydrogenase / enoyl-CoA hydratase / 3-hydroxybutyryl-CoA epimerase: ELQ87_03895, ELQ87_05460.
10. (S)-3-Hydroxybutanoyl-CoA <=> Acetoacetyl-CoA. (S)-3-Hydroxybutanoyl-CoA + NAD+ <=> Acetoacetyl-CoA + NADH + H+ (R01975, EC 1.1.1.35). Catalysed by 3-hydroxyacyl-CoA dehydrogenase / enoyl-CoA hydratase / 3-hydroxybutyryl-CoA epimerase: ELQ87_03895, ELQ87_05460.
11. Acetoacetyl-CoA => Acetyl-CoA. 2 Acetyl-CoA <=> CoA + Acetoacetyl-CoA (R00238, EC 2.3.1.9). Catalysed by acetyl-CoA C-acetyltransferase: ELQ87_03900, ELQ87_05465, ELQ87_12675, ELQ87_16700, ELQ87_23055, ELQ87_36535.

## Further reactions
- Enzyme N6-(dihydrolipoyl)lysine => Enzyme N6-(lipoyl)lysine. Enzyme N6-(dihydrolipoyl)lysine + NAD+ <=> Enzyme N6-(lipoyl)lysine + NADH + H+ (R07618, EC 1.8.1.4). Catalysed by dihydrolipoyl dehydrogenase: lpdA (ELQ87_28425).
- Cadaverine => 5-Aminopentanal. Cadaverine + 2-Oxoglutarate <=> 5-Aminopentanal + L-Glutamate (R12214, EC 2.6.1.82). Catalysed by putrescine aminotransferase: ELQ87_38105.
- 4-Trimethylammoniobutanal => 4-Trimethylammoniobutanoate. 4-Trimethylammoniobutanal + NAD+ + H2O <=> 4-Trimethylammoniobutanoate + NADH + H+ (R03283, EC 1.2.1.3). Catalysed by aldehyde dehydrogenase (NAD+): ELQ87_14745, ELQ87_17370, ELQ87_27660, ELQ87_31100, ELQ87_36725.
